Heme A biosynthesis in Devosia lucknowensis

Class: Porphyrin-containing compound metabolism. Proteins placed by automatic annotation (unreviewed entries).

Sub-pathway: heme A from heme O
Step 1 of 1: heme a synthase (EC 1.17.99.9). Genes: ctaA (SAMN06295905_0769, A0A1Y6EKG9)
  Fe(II)-heme o + 2 A + H2O = Fe(II)-heme a + 2 AH2 [RHEA:63388]
